Nicotinate and nicotinamide metabolism - Luteibacter rhizovicinus DSM 16549
KEGG pathway lrz00760
Organism: Luteibacter rhizovicinus DSM 16549 (Prokaryotes > Bacteria > other Gammaproteobacteria > Luteibacter)
Projected from a reference pathway through KEGG orthologs, so not all of it need apply to this organism.
Class: Metabolism > Metabolism of cofactors and vitamins

## NAD biosynthesis, aspartate => quinolinate => NAD (module M00115, partly present)
Step 1: L-Aspartate => Iminoaspartate. Reaction R00481 or R07410 or R07407. No gene is listed for this step.
Step 2: Iminoaspartate => Quinolinate. Quinolinate + 2 H2O + Orthophosphate <=> Iminoaspartate + Glycerone phosphate (R04292, EC 2.5.1.72). Catalysed by quinolinate synthase: BJI69_19985.
Step 3: Quinolinate => Nicotinate D-ribonucleotide. Nicotinate D-ribonucleotide + Diphosphate + CO2 <=> Quinolinate + 5-Phospho-alpha-D-ribose 1-diphosphate (R03348, EC 2.4.2.19). Catalysed by nicotinate-nucleotide pyrophosphorylase (carboxylating): BJI69_13150.
Step 4: Nicotinate D-ribonucleotide <=> Deamino-NAD+. ATP + Nicotinate D-ribonucleotide <=> Diphosphate + Deamino-NAD+ (R03005, EC 2.7.7.18). Catalysed by nicotinate-nucleotide adenylyltransferase: BJI69_12510.
Step 5: Deamino-NAD+ => NAD+. ATP + Deamino-NAD+ + L-Glutamine + H2O <=> AMP + Diphosphate + NAD+ + L-Glutamate (R00257, EC 6.3.5.1). Catalysed by NAD+ synthase (glutamine-hydrolysing): BJI69_03400.

## Further reactions
- Maleamate => Maleic acid. Maleic acid + Ammonia <=> Maleamate + H2O (R03540, EC 3.5.1.107). Catalysed by maleamate amidohydrolase: BJI69_15095.
- Succinate semialdehyde => Succinate. Succinate semialdehyde + NAD+ + H2O <=> Succinate + NADH + H+ (R00713, EC 1.2.1.16, 1.2.1.24). Catalysed by succinate-semialdehyde dehydrogenase: BJI69_07025.
- Succinate semialdehyde => Succinate. Succinate semialdehyde + NADP+ + H2O <=> Succinate + NADPH + H+ (R00714, EC 1.2.1.16). Catalysed by succinate-semialdehyde dehydrogenase: BJI69_07025.
- Nicotinate D-ribonucleotide <=> Nicotinate. Nicotinate D-ribonucleotide + Diphosphate + ADP + Orthophosphate <=> Nicotinate + 5-Phospho-alpha-D-ribose 1-diphosphate + ATP + H2O + H+ (R01724, EC 6.3.4.21). Catalysed by nicotinate phosphoribosyltransferase: BJI69_16790.
- Nicotinate D-ribonucleotide => Nicotinate D-ribonucleoside. Nicotinate D-ribonucleotide + H2O <=> Nicotinate D-ribonucleoside + Orthophosphate (R03346, EC 3.1.3.5). Catalysed by 5'-nucleotidase: BJI69_01315; 5'-nucleotidase: BJI69_04215; 5'/3'-nucleotidase: BJI69_00155.
- Deamino-NAD+ => Nicotinate D-ribonucleotide. Deamino-NAD+ + H2O <=> AMP + Nicotinate D-ribonucleotide (R03004, EC 3.6.1.22, 3.6.1.9). Catalysed by NAD+ diphosphatase: BJI69_05915; nucleoside triphosphate diphosphatase: BJI69_02880.
- NAD+ => Nicotinamide D-ribonucleotide. NAD+ + H2O <=> AMP + Nicotinamide D-ribonucleotide (R00103, EC 3.6.1.22, 3.6.1.9). Catalysed by NAD+ diphosphatase: BJI69_05915; nucleoside triphosphate diphosphatase: BJI69_02880.
- Nicotinamide D-ribonucleotide <=> NAD+. ATP + Nicotinamide D-ribonucleotide <=> Diphosphate + NAD+ (R00137, EC 2.7.7.18). Catalysed by nicotinate-nucleotide adenylyltransferase: BJI69_12510.
- NAD+ => NADP+. ATP + NAD+ <=> ADP + NADP+ (R00104, EC 2.7.1.23). Catalysed by NAD+ kinase: BJI69_01320.
- Nicotinamide D-ribonucleotide <=> Nicotinamide. Nicotinamide D-ribonucleotide + Diphosphate <=> Nicotinamide + 5-Phospho-alpha-D-ribose 1-diphosphate (R01271, EC 2.4.2.12). Catalysed by nicotinamide phosphoribosyltransferase: BJI69_07900.
- Nicotinamide D-ribonucleotide => Nicotinate D-ribonucleotide. Nicotinamide D-ribonucleotide + H2O <=> Nicotinate D-ribonucleotide + Ammonia (R02322, EC 3.5.1.42). Catalysed by nicotinamide-nucleotide amidase: BJI69_13890.
- Nicotinamide D-ribonucleotide => Nicotinamide-beta-riboside. Nicotinamide D-ribonucleotide + H2O <=> Nicotinamide-beta-riboside + Orthophosphate (R02323, EC 3.1.3.5). Catalysed by 5'-nucleotidase: BJI69_01315; 5'-nucleotidase: BJI69_04215; 5'/3'-nucleotidase: BJI69_00155.
